β-alanine biosynthesis I

Organism: Oryza sativa japonica Nipponbare
Source: RiceCyc 3.0 (computationally predicted pathway/genome database)

Identifier: PWY-3981
Synonyms: β-alanine biosynthesis from polyamines
Pathway class: β Alanine Biosynthesis
Linked pathways: spermine -> spermine biosynthesis; spermidine -> spermidine biosynthesis; β-alanine -> pantothenate biosynthesis III -> pantothenate biosynthesis II
Expected taxonomic range: Magnoliophyta
Evidence: computational

Steps:
1. spermine + O2 + H2O => 1-(3-aminopropyl)-4-aminobutanal + 1,3-diaminopropane + H2O2 (EC 1.5.3.11; RXN-6421)
   enzyme: polyamine oxidase, putative, encoded by LOC_Os02g43220.1 (LOC_OS02G43220.1)
2. 1-(3-aminopropyl)-4-aminobutanal => 1-(3-aminopropyl)-pyrrolinium + H2O (RXN-6424; spontaneous)
3. 1-(3-aminopropyl)-pyrrolinium => 1,5-diazabicyclononane (RXN-6425; spontaneous)
4. H2O + an acceptor + spermidine => a reduced acceptor + 4-aminobutanal + 1,3-diaminopropane (EC 1.5.99.6; SPERMIDINE-DEHYDROGENASE-RXN)
   enzyme: polyamine oxidase, putative, encoded by LOC_Os02g43220.1 (LOC_OS02G43220.1)
5. 1,3-diaminopropane + H2O + O2 => 3-aminopropionaldehyde + ammonia + H2O2 (EC 1.4.3.6; RXN-6381)
   no enzyme is linked to this step in the database
   follows step 1
6. 3-aminopropionaldehyde + NAD(P)+ + H2O => β-alanine + NAD(P)H (EC 1.2.1.3; RXN-6382)
   no enzyme is linked to this step in the database
7. 4-aminobutanal => 1-pyrroline + H2O (EC 2.6.1.82; RXN-6423; spontaneous)
   follows step 4

Genes (1): LOC_Os02g43220.1
